A KEGG organism pathway
Organism: Phyllopteryx taeniolatus (common seadragon) (Eukaryotes > Animals > Fishes > other Teleostei)
The steps and any description are KEGG's general ones. This genome's genes are matched to them by orthology.

## Reaction sequence 1
1. Choline => Choline phosphate. ATP + Choline <=> ADP + Choline phosphate (R01021, EC 2.7.1.32). Catalysed by choline/ethanolamine kinase: chkb (133477822), chka (133478128).
2. Choline phosphate => CDP-choline. CTP + Choline phosphate <=> Diphosphate + CDP-choline (R01890, EC 2.7.7.15). Catalysed by choline-phosphate cytidylyltransferase: pcyt1aa (133488547), pcyt1ba (133470157), pcyt1bb (133467331).
3. CDP-choline => Phosphatidylcholine. CDP-choline + 1,2-Diacyl-sn-glycerol <=> CMP + Phosphatidylcholine (R01321, EC 2.7.8.2). Catalysed by diacylglycerol cholinephosphotransferase: chpt1 (133471763); choline/ethanolamine phosphotransferase: cept1b (133483930).

## Reaction sequence 2
1. Phosphatidylethanolamine => Phosphatidyl-N-methylethanolamine. S-Adenosyl-L-methionine + Phosphatidylethanolamine <=> S-Adenosyl-L-homocysteine + Phosphatidyl-N-methylethanolamine (R02056, EC 2.1.1.17). Catalysed by phosphatidylethanolamine/phosphatidyl-N-methylethanolamine N-methyltransferase: pemt (133469068).
2. Phosphatidyl-N-methylethanolamine => Phosphatidyl-N-dimethylethanolamine. S-Adenosyl-L-methionine + Phosphatidyl-N-methylethanolamine <=> S-Adenosyl-L-homocysteine + Phosphatidyl-N-dimethylethanolamine (R03424, EC 2.1.1.71). Catalysed by phosphatidylethanolamine/phosphatidyl-N-methylethanolamine N-methyltransferase: pemt.
3. Phosphatidyl-N-dimethylethanolamine => Phosphatidylcholine. S-Adenosyl-L-methionine + Phosphatidyl-N-dimethylethanolamine <=> S-Adenosyl-L-homocysteine + Phosphatidylcholine (R01320, EC 2.1.1.71). Catalysed by phosphatidylethanolamine/phosphatidyl-N-methylethanolamine N-methyltransferase: pemt.

## Reaction sequence 3
1. Ethanolamine => Ethanolamine phosphate. ATP + Ethanolamine <=> ADP + Ethanolamine phosphate (R01468, EC 2.7.1.82). Catalysed by ethanolamine kinase: etnk2 (133483822), 133478244, etnk1 (133471725); choline/ethanolamine kinase: chkb, chka.
2. Ethanolamine phosphate => CDP-ethanolamine. CTP + Ethanolamine phosphate <=> Diphosphate + CDP-ethanolamine (R02038, EC 2.7.7.14). Catalysed by ethanolamine-phosphate cytidylyltransferase: pcyt2 (133476467), 133466285.
3. CDP-ethanolamine => Phosphatidylethanolamine. CDP-ethanolamine + 1,2-Diacyl-sn-glycerol <=> CMP + Phosphatidylethanolamine (R02057, EC 2.7.8.1). Catalysed by ethanolaminephosphotransferase: selenoi (133467975); choline/ethanolamine phosphotransferase: cept1b.

## Reaction sequence 4 (genes listed for only part of it)
1. Phosphatidate => CDP-diacylglycerol. CTP + Phosphatidate <=> Diphosphate + CDP-diacylglycerol (R01799, EC 2.7.7.41). Catalysed by phosphatidate cytidylyltransferase: cds2 (133474704), cds1 (133474840).
2. CDP-diacylglycerol => Phosphatidylserine. Reaction R01800. No gene is listed for this step.
3. Phosphatidylserine => Phosphatidylethanolamine. Phosphatidylserine <=> Phosphatidylethanolamine + CO2 (R02055, EC 4.1.1.65). Catalysed by phosphatidylserine decarboxylase: pisd (133490286).

## Further reactions
- Choline => Acetylcholine. Acetyl-CoA + Choline <=> CoA + Acetylcholine (R01023, EC 2.3.1.6). Catalysed by choline O-acetyltransferase: chata (133486107), 133469148.
- Acetylcholine => Choline. Acetylcholine + H2O <=> Choline + Acetate (R01026, EC 3.1.1.7). Catalysed by acetylcholinesterase: ache (133472949).
- Choline phosphate => Choline. Choline phosphate + H2O <=> Choline + Orthophosphate (R06871, EC 3.1.3.75). Catalysed by phosphoethanolamine/phosphocholine phosphatase: 133469467, phospho1 (133465866).
- Phosphatidylcholine => Phosphatidate. Phosphatidylcholine + H2O <=> Phosphatidate + Choline (R01310, EC 3.1.4.4). Catalysed by phospholipase D1/2: 133470472, pld2 (133467443), pld1a (133487840); phospholipase D3/4: pld7 (133484348), 133487618, pld3 (133482030).
- Phosphatidate => 1,2-Diacyl-sn-glycerol. Phosphatidate + H2O <=> 1,2-Diacyl-sn-glycerol + Orthophosphate (R02239, EC 3.1.3.4). Catalysed by phospholipid phosphatase: 133488804, plpp1a (133465273), ppap2d (133465838), plpp3 (133480525), plpp2b (133480710), 133475210, 133476300, 133488350; phosphatidate phosphatase LPIN: 133470380, zgc:123305 (133484047), lpin1a (133474305), lpin1b (133468649), lpin2 (133488444); diacylglycerol diphosphate phosphatase / phosphatidate phosphatase: plpp4 (133486167), plpp5 (133475153).
- 1,2-Diacyl-sn-glycerol => Phosphatidate. ATP + 1,2-Diacyl-sn-glycerol <=> ADP + Phosphatidate (R02240, EC 2.7.1.107). Catalysed by diacylglycerol kinase (ATP): dgke (133476531), 133482655, 133483351, dgkab (133483956), 133484905, dgki (133471862), dgkb (133479081), si:dkey-172j4.3 (133472462), dgkaa (133485818), dgkh (133486494), dgkg (133486621).
- Phosphatidylcholine => 1-Acyl-sn-glycero-3-phosphocholine. Phosphatidylcholine + H2O <=> 1-Acyl-sn-glycero-3-phosphocholine + Fatty acid (R01315, EC 3.1.1.4). Catalysed by secretory phospholipase A2: pla2g12a (133476859), 133477458, 133465165, pla2g10 (133466552), pla2g12b (133486042), 133474634; phospholipase B1, membrane-associated: 133468158, 133487563, si:dkey-177p2.18 (133468667), plb1 (133488205); cytosolic phospholipase A2: pla2g4f.1 (133485567), 133485850, 133480602; calcium-independent phospholipase A2: pla2g6 (133476814); HRAS-like suppressor 3: 133485236, plaat1l (133480874).
- 1-Acyl-sn-glycero-3-phosphocholine => Phosphatidylcholine. Acyl-CoA + 1-Acyl-sn-glycero-3-phosphocholine <=> CoA + Phosphatidylcholine (R01318, EC 2.3.1.23). Catalysed by lysophosphatidylcholine acyltransferase / lyso-PAF acetyltransferase: lpcat1 (133471086), 133479379, lpcat2 (133474179); lysophospholipid acyltransferase: lpcat4 (133472433); lysophospholipid acyltransferase 5: lpcat3 (133479248).
- Phosphatidylcholine => 2-Acyl-sn-glycero-3-phosphocholine. Phosphatidylcholine + H2O <=> 2-Acyl-sn-glycero-3-phosphocholine + Fatty acid (R01316, EC 3.1.1.32). Catalysed by HRAS-like suppressor 3: 133485236, plaat1l.
- Phosphatidylcholine => 1-Acyl-sn-glycero-3-phosphocholine. Phosphatidylcholine + Sterol <=> 1-Acyl-sn-glycero-3-phosphocholine + Steryl ester (R02114, EC 2.3.1.43). Catalysed by lecithin-cholesterol acyltransferase: lcat (133477693).
- 1-Acyl-sn-glycero-3-phosphocholine => sn-Glycero-3-phosphocholine. 1-Acyl-sn-glycero-3-phosphocholine + H2O <=> sn-Glycero-3-phosphocholine + Fatty acid (R02746, EC 3.1.1.5). Catalysed by lysophospholipase I: 133470002; lysophospholipase III: pla2g15 (133477694); phospholipase B1, membrane-associated: 133468158, 133487563, si:dkey-177p2.18, plb1; lysophospholipid hydrolase: pnpla7a (133489784), pnpla7b (133475440), pnpla6 (133476258).
- sn-Glycero-3-phosphocholine => sn-Glycerol 3-phosphate + Choline. sn-Glycero-3-phosphocholine + H2O <=> Choline + sn-Glycerol 3-phosphate (R01030, EC 3.1.4.2). Catalysed by glycerophosphocholine phosphodiesterase GPCPD1: gpcpd1 (133467897).
- sn-Glycerol 3-phosphate <=> Glycerone phosphate. sn-Glycerol 3-phosphate + NAD+ <=> Glycerone phosphate + NADH + H+ (R00842, EC 1.1.1.8). Catalysed by glycerol-3-phosphate dehydrogenase (NAD+): 133483576, gpd1l (133479012), gpd1c (133479707), 133488023.
- Glycerone phosphate => Acylglycerone phosphate. Acyl-CoA + Glycerone phosphate <=> CoA + Acylglycerone phosphate (R01013, EC 2.3.1.42). Catalysed by glyceronephosphate O-acyltransferase: gnpat (133468232), gnpat2 (133468650).
- 1-Acyl-sn-glycerol 3-phosphate => Phosphatidate. Phosphatidate + CoA <=> 1-Acyl-sn-glycerol 3-phosphate + Acyl-CoA (R02241, EC 2.3.1.51). Catalysed by lysophosphatidate acyltransferase: agpat2 (133490057); lysocardiolipin and lysophospholipid acyltransferase: lclat1 (133488074); lysophospholipid acyltransferase 1/2: mboat1 (133479906), mboat2a (133488142); lysophosphatidic acid acyltransferase / lysophosphatidylinositol acyltransferase: agpat4 (133485824), agpat3 (133486716); lysophosphatidiate acyltransferase: agpat5 (133485444).
- sn-Glycerol 3-phosphate <=> Glycerone phosphate. sn-Glycerol 3-phosphate + FAD <=> Glycerone phosphate + FADH2 (R00848, EC 1.1.5.3). Catalysed by glycerol-3-phosphate dehydrogenase: gpd2 (133479497).
- sn-Glycerol 3-phosphate => 1-Acyl-sn-glycerol 3-phosphate. sn-Glycerol 3-phosphate + Acyl-CoA <=> 1-Acyl-sn-glycerol 3-phosphate + CoA (R00851, EC 2.3.1.15). Catalysed by glycerol-3-phosphate O-acyltransferase 1/2: gpam (133469755), gpat2 (133475166); glycerol-3-phosphate O-acyltransferase 3/4: agpat9l (133475115), gpat4 (133475534).
- CDP-glycerol => sn-Glycerol 3-phosphate. CDP-glycerol + H2O <=> CMP + sn-Glycerol 3-phosphate (R00855, EC 3.6.1.16). Catalysed by manganese-dependent ADP-ribose/CDP-alcohol diphosphatase: adprm (133468877).
- Phosphatidylcholine => Phosphatidylserine. Phosphatidylcholine + L-Serine <=> Phosphatidylserine + Choline (R07377). Catalysed by phosphatidylserine synthase 1: ptdss1a (133479880).
- Phosphatidylserine => 2-Acyl-sn-glycero-3-phosphoserine. Phosphatidylserine + H2O <=> 2-Acyl-sn-glycero-3-phosphoserine + Fatty acid (R04034, EC 3.1.1.111, 3.1.1.32). Catalysed by phosphatidylserine sn-1 acylhydrolase: pla1a (133486408); HRAS-like suppressor 3: 133485236, plaat1l.
- 2-Acyl-sn-glycero-3-phosphocholine => sn-Glycero-3-phosphocholine. 2-Acyl-sn-glycero-3-phosphocholine + H2O <=> sn-Glycero-3-phosphocholine + Fatty acid (R02747, EC 3.1.1.5). Catalysed by lysophospholipase II: lypla2 (133470643); phospholipase B1, membrane-associated: 133468158, 133487563, si:dkey-177p2.18, plb1; lysophospholipid hydrolase: pnpla7a, pnpla7b, pnpla6.
- Phosphatidylethanolamine => Phosphatidate. Phosphatidylethanolamine + H2O <=> Ethanolamine + Phosphatidate (R02051, EC 3.1.4.4). Catalysed by phospholipase D1/2: 133470472, pld2, pld1a; phospholipase D3/4: pld7, 133487618, pld3.
- Ethanolamine phosphate => Acetaldehyde. Ethanolamine phosphate + H2O <=> Acetaldehyde + Ammonia + Orthophosphate (R00748, EC 4.2.3.2). Catalysed by ethanolamine-phosphate phospho-lyase: etnppl (133472800).
- Ethanolamine phosphate => N-Methylethanolamine phosphate. S-Adenosyl-L-methionine + Ethanolamine phosphate <=> S-Adenosyl-L-homocysteine + N-Methylethanolamine phosphate (R02037, EC 2.1.1.103). Catalysed by phosphoethanolamine N-methyltransferase: pmt (133485106).
- N-Methylethanolamine phosphate => Phosphodimethylethanolamine. S-Adenosyl-L-methionine + N-Methylethanolamine phosphate <=> S-Adenosyl-L-homocysteine + Phosphodimethylethanolamine (R06868, EC 2.1.1.103). Catalysed by phosphoethanolamine N-methyltransferase: pmt.
- Phosphodimethylethanolamine => Choline phosphate. S-Adenosyl-L-methionine + Phosphodimethylethanolamine <=> S-Adenosyl-L-homocysteine + Choline phosphate (R06869, EC 2.1.1.103). Catalysed by phosphoethanolamine N-methyltransferase: pmt.
- Ethanolamine phosphate => Ethanolamine. Ethanolamine phosphate + H2O <=> Ethanolamine + Orthophosphate (R06870, EC 3.1.3.75). Catalysed by phosphoethanolamine/phosphocholine phosphatase: 133469467, phospho1.
- Phosphatidylethanolamine => 1-Acyl-sn-glycero-3-phosphoethanolamine. Phosphatidylethanolamine + H2O <=> 1-Acyl-sn-glycero-3-phosphoethanolamine + Fatty acid (R02053, EC 3.1.1.4). Catalysed by secretory phospholipase A2: pla2g12a, 133477458, 133465165, pla2g10, pla2g12b, 133474634; phospholipase B1, membrane-associated: 133468158, 133487563, si:dkey-177p2.18, plb1; cytosolic phospholipase A2: pla2g4f.1, 133485850, 133480602; calcium-independent phospholipase A2: pla2g6; HRAS-like suppressor 3: 133485236, plaat1l.
- 1-Acyl-sn-glycero-3-phosphoethanolamine => sn-Glycero-3-phosphoethanolamine. 1-Acyl-sn-glycero-3-phosphoethanolamine + H2O <=> Fatty acid + sn-Glycero-3-phosphoethanolamine (R03416, EC 3.1.1.5). Catalysed by lysophospholipase I: 133470002; phospholipase B1, membrane-associated: 133468158, 133487563, si:dkey-177p2.18, plb1; lysophospholipid hydrolase: pnpla7a, pnpla7b, pnpla6.
- sn-Glycero-3-phosphoethanolamine => Ethanolamine + sn-Glycerol 3-phosphate. sn-Glycero-3-phosphoethanolamine + H2O <=> Ethanolamine + sn-Glycerol 3-phosphate (R01470, EC 3.1.4.2). Catalysed by glycerophosphocholine phosphodiesterase GPCPD1: gpcpd1.
- 1-Acyl-sn-glycero-3-phosphoethanolamine => Phosphatidylethanolamine. Phosphatidylethanolamine + CoA <=> 1-Acyl-sn-glycero-3-phosphoethanolamine + Acyl-CoA (R04480, EC 2.3.1.23). Catalysed by lysophospholipid acyltransferase: lpcat4; lysophospholipid acyltransferase 5: lpcat3; lysophospholipid acyltransferase 1/2: mboat1, mboat2a.
- Phosphatidylethanolamine => 2-Acyl-sn-glycero-3-phosphoethanolamine. Phosphatidylethanolamine + H2O <=> 2-Acyl-sn-glycero-3-phosphoethanolamine + Fatty acid (R02054, EC 3.1.1.32). Catalysed by HRAS-like suppressor 3: 133485236, plaat1l.
- 2-Acyl-sn-glycero-3-phosphoethanolamine => sn-Glycero-3-phosphoethanolamine. 2-Acyl-sn-glycero-3-phosphoethanolamine + H2O <=> Fatty acid + sn-Glycero-3-phosphoethanolamine (R03417, EC 3.1.1.5). Catalysed by lysophospholipase II: lypla2; phospholipase B1, membrane-associated: 133468158, 133487563, si:dkey-177p2.18, plb1; lysophospholipid hydrolase: pnpla7a, pnpla7b, pnpla6.
- Phosphatidylethanolamine => Phosphatidylserine. Phosphatidylethanolamine + L-Serine <=> Phosphatidylserine + Ethanolamine (R07376, EC 2.7.8.29). Catalysed by phosphatidylserine synthase 2: ptdss2 (133478016).
- CDP-diacylglycerol => Phosphatidylglycerophosphate. CDP-diacylglycerol + sn-Glycerol 3-phosphate <=> CMP + Phosphatidylglycerophosphate (R01801, EC 2.7.8.5). Catalysed by CDP-diacylglycerol---glycerol-3-phosphate 3-phosphatidyltransferase: 133469257.
- CDP-diacylglycerol + Phosphatidylglycerol => Cardiolipin. Phosphatidylglycerol + CDP-diacylglycerol <=> Cardiolipin + CMP (R02030, EC 2.7.8.41). Catalysed by cardiolipin synthase (CMP-forming): crls1 (133485887).
- Monolysocardiolipin => Cardiolipin. Acyl-CoA + Monolysocardiolipin <=> CoA + Cardiolipin (R09037, EC 2.3.1.-). Catalysed by monolysocardiolipin acyltransferase: tafazzin (133480795); lysocardiolipin and lysophospholipid acyltransferase: lclat1.
- CDP-diacylglycerol => 1-Phosphatidyl-D-myo-inositol. CDP-diacylglycerol + myo-Inositol <=> CMP + 1-Phosphatidyl-D-myo-inositol (R01802, EC 2.7.8.11). Catalysed by CDP-diacylglycerol--inositol 3-phosphatidyltransferase: cdipt (133466034).
- 1-Acylglycerophosphoinositol => 1-Phosphatidyl-D-myo-inositol. Acyl-CoA + 1-Acylglycerophosphoinositol <=> CoA + 1-Phosphatidyl-D-myo-inositol (R09034, EC 2.3.1.-). Catalysed by lysocardiolipin and lysophospholipid acyltransferase: lclat1; lysophospholipid acyltransferase 7: mboat7 (133479057); lysophosphatidic acid acyltransferase / lysophosphatidylinositol acyltransferase: agpat4, agpat3.
- 1-Acyl-sn-glycero-3-phosphoserine => Phosphatidylserine. Acyl-CoA + 1-Acyl-sn-glycero-3-phosphoserine <=> CoA + Phosphatidylserine (R09035, EC 2.3.1.-). Catalysed by lysophospholipid acyltransferase: lpcat4; lysophospholipid acyltransferase 5: lpcat3; lysophospholipid acyltransferase 1/2: mboat1, mboat2a.
- 1-Acyl-sn-glycero-3-phosphoglycerol => Phosphatidylglycerol. Acyl-CoA + 1-Acyl-sn-glycero-3-phosphoglycerol <=> CoA + Phosphatidylglycerol (R09036, EC 2.3.1.-). Catalysed by lysophosphatidylcholine acyltransferase / lyso-PAF acetyltransferase: lpcat1, 133479379, lpcat2; lysophospholipid acyltransferase: lpcat4; lysocardiolipin and lysophospholipid acyltransferase: lclat1; lysophosphatidylglycerol acyltransferase 1: lpgat1 (133468366).

## Compounds on the reference map, across all species
Acyl-CoA; L-Serine; Acetaldehyde; sn-Glycerol 3-phosphate; Glycerone phosphate; Choline; Phosphatidylcholine; Ethanolamine; CDP-diacylglycerol; CDP-choline; Phosphatidylglycerol; Ethanolamine phosphate; Phosphatidylethanolamine; Phosphatidate; CDP-glycerol; CDP-ethanolamine; Choline phosphate; sn-Glycerol 1-phosphate; 1,2-Diacyl-sn-glycerol; sn-Glycero-3-phosphocholine; 1-Acyl-sn-glycerol 3-phosphate; 1-Phosphatidyl-D-myo-inositol; N-Methylethanolamine phosphate; sn-Glycero-3-phosphoethanolamine; Phosphatidyl-N-methylethanolamine; Acetylcholine; Phosphatidylserine; Acylglycerone phosphate; 1-Acylglycerophosphoinositol; L-Serine-phosphoethanolamine; Phosphatidylglycerophosphate; 2-Acyl-sn-glycerol 3-phosphate; 1-Acyl-sn-glycero-3-phosphocholine; 2-Acyl-sn-glycero-3-phosphocholine; Phosphatidyl-N-dimethylethanolamine; 1-Acyl-sn-glycero-3-phosphoethanolamine; 3-(O-Geranylgeranyl)-sn-glycerol 1-phosphate; 2,3-Bis-(O-geranylgeranyl)-sn-glycerol 1-phosphate; 2-Acyl-sn-glycero-3-phosphoethanolamine; 2-Acyl-sn-glycero-3-phosphoserine; Aminoacyl-phosphatidylglycerol; Cardiolipin; Triethanolamine; Diethanolamine; Phosphodimethylethanolamine; CDP-2,3-bis-(O-geranylgeranyl)-sn-glycerol; 1-Acyl-sn-glycero-3-phosphoserine; 1-Acyl-sn-glycero-3-phosphoglycerol; Monolysocardiolipin; Diacylglycerylhomoserine; Diacylglyceryl-N,N,N-trimethylhomoserine; 2,3-Bis-(O-geranylgeranyl)-sn-glycero-1-phospho-L-serine; 2,3-Bis-(O-phytanyl)-sn-glycerol 1-phosphate; Heptaprenylglyceryl phosphate; Heptaprenylglycerol; Diacetylheptaprenylglycerol

This pathway is Glycerophospholipid metabolism - Phyllopteryx taeniolatus (common seadragon).
KEGG pathway ptao00564
Class: Metabolism > Lipid metabolism

## Modules complete in this genome
- Phosphatidylcholine (PC) biosynthesis, choline => PC (M00090)
- Phosphatidylcholine (PC) biosynthesis, PE => PC (M00091)
- Phosphatidylethanolamine (PE) biosynthesis, ethanolamine => PE (M00092)

## Related pathways
- Glycolysis / Gluconeogenesis; Glycine, serine and threonine metabolism; Glycerolipid metabolism; Inositol phosphate metabolism; Glycosylphosphatidylinositol (GPI)-anchor biosynthesis; Ether lipid metabolism; Pyruvate metabolism
